folate polyglutamylation

Organism: Brassica rapa FPsc
Source: Brapa_fpscCyc enzyme list, placed on PMN pathways by enzyme name (computationally predicted pathway/genome database)

Identifier: PWY-2161
Pathway class: Folate Biosynthesis
Evidence in the reference record: experimental

Summary (from the reference record of this pathway):
General background: Folates act as carriers of one-carbon units in bacterial, mammalian and plant tissues and have been found central to the biosynthesis of various elemental compounds, including glycine, methionine, formylmethionine, thymidylate, pantothenate and purine nucleotides [PMID 11337394]. Polyglutamylation of folates up to seven glutamates appears to be crucial since the turnover rate of those compounds is markedly increased [PMID 9190084] and meets the high demands for folates as observed in plants [PMID 11960743]. The turnover of polyglutamylated folates is realized in various pathways (see folate polyglutamylation II) ensuring the recycling and interconversion of those at high costs produced metabolites. The broad variety of folates biosynthesized in tetrahydrofolate biosynthesis II or folate transformations II form the substrates for the polyglutamylation (this pathway) and the pathway transforming the various folate species (see folate transformations I). About the pathway: Polyglutamylation probably takes place after the reduction step of dihydrofoalate to tetrahydrofolate inclusive the subsequent conversion of related derivatives. The addition of glutamate residues to folate occurs via γ-carboxy-links that represent a specific bond which cannot be cleaved by peptidases or proteases specific for α-carboxyl-linked peptide bonds and require the catalytic specificity of gamma-glutamyl hydrolase. The serine hydroxymethyltransferase converts 5,10-methylene-THF to tetrahydrofolate and possesses also a second catalytic activity converting 5,10-methenyl-tetrahydrofolate to 5-formyl-tetrahydrofolate in the presence of glycine [PMID 2201683] [PMID 1536856]. In the next reaction(s) folylpolyglutamate synthase catalyzes the stepwise formation of polyglutamates from various folates [PMID 11752472] which range from terahydrofolate polyglutamates over N10formyl-tetrahydrofolates to 5,10-methylene-tetrahydrofolates. The intermediary step of the reversible formation of N10formyl-tetrahydrofolate from tetrahydrofolate is carried out by formate-tetrahydrofolate ligase (syn. 10-formyl-THF synthetase) which has been demonstrated to possess a monofunctional activity in plants in contrast to the trifunctional complex in other eucaryotes [PMID 1644815] [PMID 12668769].

Reactions in order:
1. a tetrahydrofolate + ATP + formate <=> an N10-formyltetrahydrofolate + ADP + phosphate (EC 6.3.4.3; FORMATETHFLIG-RXN)
   enzyme: formate:tetrahydropteroylpolyglutamate ligase, encoded by Brara.F00308, Brara.E01672
2. an N10-formyltetrahydrofolate + L-glutamate + ATP => an N10-formyltetrahydrofolate + ADP + phosphate (EC 6.3.2.17; FORMYLTHFGLUSYNTH-RXN)
   enzyme: 10-formyl-tetrahydrofolylpolyglutamate synthetase, encoded by Brara.I03814, Brara.B00193, Brara.C00230, Brara.A03501, Brara.J02614
3. L-serine + a tetrahydrofolate <=> glycine + a 5,10-methylenetetrahydrofolate + H2O (EC 2.1.2.1; GLYOHMETRANS-RXN)
   enzyme: 5,10-methylenetetrahydrofolate:glycine hydroxymethyltransferase, encoded by Brara.D00684, Brara.I03353, Brara.H01310, Brara.H00475, Brara.H02257, Brara.G02412, Brara.H00601, Brara.H01745, Brara.G03040, Brara.A00108, Brara.A00543
4. a 5,10-methylenetetrahydrofolate + L-glutamate + ATP => a 5,10-methylenetetrahydrofolate + ADP + phosphate (EC 6.3.2.17; RXN0-2921)
   no enzyme is linked to this step in the database
5. a tetrahydrofolate + L-glutamate + ATP => a tetrahydrofolate + ADP + phosphate (EC 6.3.2.17; FOLYLPOLYGLUTAMATESYNTH-RXN)
   enzyme: folylpoly-alpha-glutamate synthetase, encoded by Brara.I03814, Brara.B00193, Brara.C00230, Brara.A03501, Brara.J02614

Genes (18): Brara.F00308, Brara.E01672, Brara.I03814, Brara.B00193, Brara.C00230, Brara.A03501, Brara.J02614, Brara.D00684, Brara.I03353, Brara.H01310, Brara.H00475, Brara.H02257, Brara.G02412, Brara.H00601, Brara.H01745, Brara.G03040, Brara.A00108, Brara.A00543
